Pathway: Fatty acid biosynthesis - Actinidia eriantha (wild kiwifruit)
KEGG pathway aew00061
Organism: Actinidia eriantha (wild kiwifruit) (Eukaryotes > Plants > Eudicots > Actinidiaceae)
Projected from a reference pathway through KEGG orthologs, so not all of it need apply to this organism.
Class: Metabolism > Lipid metabolism

## Fatty acid biosynthesis, elongation (module M00083, complete in this genome)
Step 1: Acetyl-[acyl-carrier protein] + Malonyl-[acyl-carrier protein] => Acetoacetyl-[acp]. Acetyl-[acyl-carrier protein] + Malonyl-[acyl-carrier protein] <=> Acetoacetyl-[acp] + CO2 + Acyl-carrier protein (R04355, EC 2.3.1.179). Catalysed by 3-oxoacyl-[acyl-carrier-protein] synthase II: 130753395, 130754297, 130757309, 130759339, 130767098, KASI (130779791), 130782584, 130785254, 130788535, 130789975, 130790117, 130792454.
Step 2: Acetoacetyl-[acp] <=> (3R)-3-Hydroxybutanoyl-[acyl-carrier protein]. (3R)-3-Hydroxybutanoyl-[acyl-carrier protein] + NADP+ <=> Acetoacetyl-[acp] + NADPH + H+ (R04533, EC 1.1.1.100). Catalysed by 3-oxoacyl-[acyl-carrier protein] reductase: 130749976, 130771768, 130772050, 130773045, 130780904, 130791554, 130792064.
Step 3: (3R)-3-Hydroxybutanoyl-[acyl-carrier protein] <=> But-2-enoyl-[acyl-carrier protein]. (3R)-3-Hydroxybutanoyl-[acyl-carrier protein] <=> But-2-enoyl-[acyl-carrier protein] + H2O (R04428, EC 4.2.1.59). Catalysed by 3-hydroxyacyl-[acyl-carrier-protein] dehydratase: 130778736, 130780282, 130780483.
Step 4: But-2-enoyl-[acyl-carrier protein] <=> Butyryl-[acp]. Butyryl-[acp] + NAD+ <=> But-2-enoyl-[acyl-carrier protein] + NADH + H+ (R04429, EC 1.3.1.9). Catalysed by enoyl-[acyl-carrier protein] reductase I: 130770834, 130781463, 130785559. Alternatively: Butyryl-[acp] + NADP+ <=> But-2-enoyl-[acyl-carrier protein] + NADPH + H+ (R04430, EC 1.3.1.10, 1.3.1.-). Catalysed by enoyl-[acyl-carrier protein] reductase I: 130770834, 130781463, 130785559; mitochondrial enoyl-[acyl-carrier protein] reductase / trans-2-enoyl-CoA reductase: 130791595.
Step 5: Butyryl-[acp] + Malonyl-[acyl-carrier protein] => 3-Oxohexanoyl-[acp]. Butyryl-[acp] + Malonyl-[acyl-carrier protein] <=> 3-Oxohexanoyl-[acp] + CO2 + Acyl-carrier protein (R04952, EC 2.3.1.179). Catalysed by 3-oxoacyl-[acyl-carrier-protein] synthase II: 130753395, 130754297, 130757309, 130759339, 130767098, KASI, 130782584, 130785254, 130788535, 130789975, 130790117, 130792454.
Step 6: 3-Oxohexanoyl-[acp] <=> (3R)-3-Hydroxyhexanoyl-[acyl-carrier protein]. (3R)-3-Hydroxyhexanoyl-[acyl-carrier protein] + NADP+ <=> 3-Oxohexanoyl-[acp] + NADPH + H+ (R04953, EC 1.1.1.100). Catalysed by 3-oxoacyl-[acyl-carrier protein] reductase: 130749976, 130771768, 130772050, 130773045, 130780904, 130791554, 130792064.
Step 7: (3R)-3-Hydroxyhexanoyl-[acyl-carrier protein] <=> trans-Hex-2-enoyl-[acp]. (3R)-3-Hydroxyhexanoyl-[acyl-carrier protein] <=> trans-Hex-2-enoyl-[acp] + H2O (R04954, EC 4.2.1.59). Catalysed by 3-hydroxyacyl-[acyl-carrier-protein] dehydratase: 130778736, 130780282, 130780483.
Step 8: trans-Hex-2-enoyl-[acp] <=> Hexanoyl-[acp]. Hexanoyl-[acp] + NAD+ <=> trans-Hex-2-enoyl-[acp] + NADH + H+ (R04955, EC 1.3.1.9). Catalysed by enoyl-[acyl-carrier protein] reductase I: 130770834, 130781463, 130785559. Alternatively: Hexanoyl-[acp] + NADP+ <=> trans-Hex-2-enoyl-[acp] + NADPH + H+ (R04956, EC 1.3.1.10, 1.3.1.-). Catalysed by enoyl-[acyl-carrier protein] reductase I: 130770834, 130781463, 130785559; mitochondrial enoyl-[acyl-carrier protein] reductase / trans-2-enoyl-CoA reductase: 130791595.
Step 9: Hexanoyl-[acp] + Malonyl-[acyl-carrier protein] => 3-Oxooctanoyl-[acp]. Hexanoyl-[acp] + Malonyl-[acyl-carrier protein] <=> 3-Oxooctanoyl-[acp] + CO2 + Acyl-carrier protein (R04957, EC 2.3.1.179). Catalysed by 3-oxoacyl-[acyl-carrier-protein] synthase II: 130753395, 130754297, 130757309, 130759339, 130767098, KASI, 130782584, 130785254, 130788535, 130789975, 130790117, 130792454.
Step 10: 3-Oxooctanoyl-[acp] <=> (3R)-3-Hydroxyoctanoyl-[acyl-carrier protein]. (3R)-3-Hydroxyoctanoyl-[acyl-carrier protein] + NADP+ <=> 3-Oxooctanoyl-[acp] + NADPH + H+ (R04536, EC 1.1.1.100). Catalysed by 3-oxoacyl-[acyl-carrier protein] reductase: 130749976, 130771768, 130772050, 130773045, 130780904, 130791554, 130792064.
Step 11: (3R)-3-Hydroxyoctanoyl-[acyl-carrier protein] <=> trans-Oct-2-enoyl-[acp]. (3R)-3-Hydroxyoctanoyl-[acyl-carrier protein] <=> trans-Oct-2-enoyl-[acp] + H2O (R04537, EC 4.2.1.59). Catalysed by 3-hydroxyacyl-[acyl-carrier-protein] dehydratase: 130778736, 130780282, 130780483.
Step 12: trans-Oct-2-enoyl-[acp] <=> Octanoyl-[acp]. Octanoyl-[acp] + NAD+ <=> trans-Oct-2-enoyl-[acp] + NADH + H+ (R04958, EC 1.3.1.9). Catalysed by enoyl-[acyl-carrier protein] reductase I: 130770834, 130781463, 130785559. Alternatively: Octanoyl-[acp] + NADP+ <=> trans-Oct-2-enoyl-[acp] + NADPH + H+ (R04959, EC 1.3.1.10, 1.3.1.-). Catalysed by enoyl-[acyl-carrier protein] reductase I: 130770834, 130781463, 130785559; mitochondrial enoyl-[acyl-carrier protein] reductase / trans-2-enoyl-CoA reductase: 130791595.
Step 13: Octanoyl-[acp] + Malonyl-[acyl-carrier protein] => 3-Oxodecanoyl-[acp]. Octanoyl-[acp] + Malonyl-[acyl-carrier protein] <=> 3-Oxodecanoyl-[acp] + CO2 + Acyl-carrier protein (R04960, EC 2.3.1.179). Catalysed by 3-oxoacyl-[acyl-carrier-protein] synthase II: 130753395, 130754297, 130757309, 130759339, 130767098, KASI, 130782584, 130785254, 130788535, 130789975, 130790117, 130792454.
Step 14: 3-Oxodecanoyl-[acp] <=> (3R)-3-Hydroxydecanoyl-[acyl-carrier protein]. (3R)-3-Hydroxydecanoyl-[acyl-carrier protein] + NADP+ <=> 3-Oxodecanoyl-[acp] + NADPH (R04534, EC 1.1.1.100). Catalysed by 3-oxoacyl-[acyl-carrier protein] reductase: 130749976, 130771768, 130772050, 130773045, 130780904, 130791554, 130792064.
Step 15: (3R)-3-Hydroxydecanoyl-[acyl-carrier protein] <=> trans-Dec-2-enoyl-[acp]. (3R)-3-Hydroxydecanoyl-[acyl-carrier protein] <=> trans-Dec-2-enoyl-[acp] + H2O (R04535, EC 4.2.1.59). Catalysed by 3-hydroxyacyl-[acyl-carrier-protein] dehydratase: 130778736, 130780282, 130780483.
Step 16: trans-Dec-2-enoyl-[acp] <=> Decanoyl-[acp]. Decanoyl-[acp] + NAD+ <=> trans-Dec-2-enoyl-[acp] + NADH + H+ (R04961, EC 1.3.1.9). Catalysed by enoyl-[acyl-carrier protein] reductase I: 130770834, 130781463, 130785559. Alternatively: Decanoyl-[acp] + NADP+ <=> trans-Dec-2-enoyl-[acp] + NADPH + H+ (R04962, EC 1.3.1.10, 1.3.1.-). Catalysed by enoyl-[acyl-carrier protein] reductase I: 130770834, 130781463, 130785559; mitochondrial enoyl-[acyl-carrier protein] reductase / trans-2-enoyl-CoA reductase: 130791595.
Step 17: Decanoyl-[acp] + Malonyl-[acyl-carrier protein] => 3-Oxododecanoyl-[acp]. Decanoyl-[acp] + Malonyl-[acyl-carrier protein] <=> 3-Oxododecanoyl-[acp] + CO2 + Acyl-carrier protein (R04963, EC 2.3.1.179). Catalysed by 3-oxoacyl-[acyl-carrier-protein] synthase II: 130753395, 130754297, 130757309, 130759339, 130767098, KASI, 130782584, 130785254, 130788535, 130789975, 130790117, 130792454.
Step 18: 3-Oxododecanoyl-[acp] <=> (3R)-3-Hydroxydodecanoyl-[acyl-carrier protein]. (3R)-3-Hydroxydodecanoyl-[acyl-carrier protein] + NADP+ <=> 3-Oxododecanoyl-[acp] + NADPH + H+ (R04964, EC 1.1.1.100). Catalysed by 3-oxoacyl-[acyl-carrier protein] reductase: 130749976, 130771768, 130772050, 130773045, 130780904, 130791554, 130792064.
Step 19: (3R)-3-Hydroxydodecanoyl-[acyl-carrier protein] <=> trans-Dodec-2-enoyl-[acp]. (3R)-3-Hydroxydodecanoyl-[acyl-carrier protein] <=> trans-Dodec-2-enoyl-[acp] + H2O (R04965, EC 4.2.1.59). Catalysed by 3-hydroxyacyl-[acyl-carrier-protein] dehydratase: 130778736, 130780282, 130780483.
Step 20: trans-Dodec-2-enoyl-[acp] <=> Dodecanoyl-[acyl-carrier protein]. Dodecanoyl-[acyl-carrier protein] + NAD+ <=> trans-Dodec-2-enoyl-[acp] + NADH + H+ (R04724, EC 1.3.1.9). Catalysed by enoyl-[acyl-carrier protein] reductase I: 130770834, 130781463, 130785559. Alternatively: Dodecanoyl-[acyl-carrier protein] + NADP+ <=> trans-Dodec-2-enoyl-[acp] + NADPH + H+ (R04725, EC 1.3.1.10, 1.3.1.-). Catalysed by enoyl-[acyl-carrier protein] reductase I: 130770834, 130781463, 130785559; mitochondrial enoyl-[acyl-carrier protein] reductase / trans-2-enoyl-CoA reductase: 130791595.
Step 21: Dodecanoyl-[acyl-carrier protein] + Malonyl-[acyl-carrier protein] => 3-Oxotetradecanoyl-[acp]. Dodecanoyl-[acyl-carrier protein] + Malonyl-[acyl-carrier protein] <=> 3-Oxotetradecanoyl-[acp] + CO2 + Acyl-carrier protein (R04726, EC 2.3.1.179). Catalysed by 3-oxoacyl-[acyl-carrier-protein] synthase II: 130753395, 130754297, 130757309, 130759339, 130767098, KASI, 130782584, 130785254, 130788535, 130789975, 130790117, 130792454.
Step 22: 3-Oxotetradecanoyl-[acp] <=> (3R)-3-Hydroxytetradecanoyl-[acyl-carrier protein]. (3R)-3-Hydroxytetradecanoyl-[acyl-carrier protein] + NADP+ <=> 3-Oxotetradecanoyl-[acp] + NADPH + H+ (R04566, EC 1.1.1.100). Catalysed by 3-oxoacyl-[acyl-carrier protein] reductase: 130749976, 130771768, 130772050, 130773045, 130780904, 130791554, 130792064.
Step 23: (3R)-3-Hydroxytetradecanoyl-[acyl-carrier protein] <=> trans-Tetradec-2-enoyl-[acp]. (3R)-3-Hydroxytetradecanoyl-[acyl-carrier protein] <=> trans-Tetradec-2-enoyl-[acp] + H2O (R04568, EC 4.2.1.59). Catalysed by 3-hydroxyacyl-[acyl-carrier-protein] dehydratase: 130778736, 130780282, 130780483.
Step 24: trans-Tetradec-2-enoyl-[acp] <=> Tetradecanoyl-[acp]. Tetradecanoyl-[acp] + NAD+ <=> trans-Tetradec-2-enoyl-[acp] + NADH + H+ (R04966, EC 1.3.1.9). Catalysed by enoyl-[acyl-carrier protein] reductase I: 130770834, 130781463, 130785559. Alternatively: Tetradecanoyl-[acp] + NADP+ <=> trans-Tetradec-2-enoyl-[acp] + NADPH + H+ (R04967, EC 1.3.1.10, 1.3.1.-). Catalysed by enoyl-[acyl-carrier protein] reductase I: 130770834, 130781463, 130785559; mitochondrial enoyl-[acyl-carrier protein] reductase / trans-2-enoyl-CoA reductase: 130791595.
Step 25: Tetradecanoyl-[acp] + Malonyl-[acyl-carrier protein] => 3-Oxohexadecanoyl-[acp]. Tetradecanoyl-[acp] + Malonyl-[acyl-carrier protein] <=> 3-Oxohexadecanoyl-[acp] + CO2 + Acyl-carrier protein (R04968, EC 2.3.1.179). Catalysed by 3-oxoacyl-[acyl-carrier-protein] synthase II: 130753395, 130754297, 130757309, 130759339, 130767098, KASI, 130782584, 130785254, 130788535, 130789975, 130790117, 130792454.
Step 26: 3-Oxohexadecanoyl-[acp] <=> (3R)-3-Hydroxypalmitoyl-[acyl-carrier protein]. (3R)-3-Hydroxypalmitoyl-[acyl-carrier protein] + NADP+ <=> 3-Oxohexadecanoyl-[acp] + NADPH + H+ (R04543, EC 1.1.1.100). Catalysed by 3-oxoacyl-[acyl-carrier protein] reductase: 130749976, 130771768, 130772050, 130773045, 130780904, 130791554, 130792064.
Step 27: (3R)-3-Hydroxypalmitoyl-[acyl-carrier protein] <=> trans-Hexadec-2-enoyl-[acp]. (3R)-3-Hydroxypalmitoyl-[acyl-carrier protein] <=> trans-Hexadec-2-enoyl-[acp] + H2O (R04544, EC 4.2.1.59). Catalysed by 3-hydroxyacyl-[acyl-carrier-protein] dehydratase: 130778736, 130780282, 130780483.
Step 28: trans-Hexadec-2-enoyl-[acp] <=> Hexadecanoyl-[acp]. Hexadecanoyl-[acp] + NAD+ <=> trans-Hexadec-2-enoyl-[acp] + NADH + H+ (R04969, EC 1.3.1.9). Catalysed by enoyl-[acyl-carrier protein] reductase I: 130770834, 130781463, 130785559. Alternatively: Hexadecanoyl-[acp] + NADP+ <=> trans-Hexadec-2-enoyl-[acp] + NADPH + H+ (R04970, EC 1.3.1.10, 1.3.1.-). Catalysed by enoyl-[acyl-carrier protein] reductase I: 130770834, 130781463, 130785559; mitochondrial enoyl-[acyl-carrier protein] reductase / trans-2-enoyl-CoA reductase: 130791595.

## Fatty acid biosynthesis, initiation (module M00082, complete in this genome)
Step 1: Acetyl-CoA <=> Malonyl-CoA. ATP + Acetyl-CoA + HCO3- <=> ADP + Orthophosphate + Malonyl-CoA (R00742, EC 6.4.1.2). Catalysed by acetyl-CoA carboxylase, biotin carboxylase subunit: 130783551, 130795792; acetyl-CoA carboxylase carboxyl transferase subunit alpha: 130764223, 130794350; acetyl-CoA carboxylase biotin carboxyl carrier protein: 130754958, 130759677, 130762127, 130763325; acetyl-CoA carboxylase / biotin carboxylase 1: 130786036, 130787864.
Step 2: Malonyl-CoA => Malonyl-[acyl-carrier protein]. Malonyl-CoA + Acyl-carrier protein <=> CoA + Malonyl-[acyl-carrier protein] (R01626, EC 2.3.1.39). Catalysed by [acyl-carrier-protein] S-malonyltransferase: 130794219.
Step 3: From the substrate of step 1: Acetyl-CoA => Acetyl-[acyl-carrier protein]. Reaction R01624. No gene is listed for this step.
Step 4: Acetyl-[acyl-carrier protein] + Malonyl-[acyl-carrier protein] => Acetoacetyl-[acp]. Reaction R04355 (130753395, 130754297, 130757309, 130759339, 130767098, KASI, 130782584, 130785254, 130788535, 130789975, 130790117, 130792454), as in step 1 of module M00083.
- Alternative to steps 3-4: Acetyl-CoA + Malonyl-[acyl-carrier protein] => Acetoacetyl-[acp]. Acetyl-CoA + Malonyl-[acyl-carrier protein] <=> Acetoacetyl-[acp] + CoA + CO2 (R10707, EC 2.3.1.180). Catalysed by 3-oxoacyl-[acyl-carrier-protein] synthase III: 130752634, 130752641, 130765090, 130793604.

## Further reactions
- Hexadecanoic acid => Palmitoyl-CoA. ATP + Hexadecanoic acid + CoA <=> AMP + Palmitoyl-CoA + Diphosphate (R01280, EC 6.2.1.3). Catalysed by long-chain-fatty-acid---CoA ligase: 130751032, 130751920, 130753426, LACS6 (130764003), 130765111, 130765388, 130767365, 130769768, 130770199, 130772854, LACS2 (130778828), 130783353, 130786912, 130789851, 130795741.
- Acyl-[acyl-carrier protein] + Malonyl-[acyl-carrier protein] => 3-Oxoacyl-[acyl-carrier protein]. Acyl-[acyl-carrier protein] + Malonyl-[acyl-carrier protein] <=> 3-Oxoacyl-[acyl-carrier protein] + CO2 + Acyl-carrier protein (R02768, EC 2.3.1.179). Catalysed by 3-oxoacyl-[acyl-carrier-protein] synthase II: 130753395, 130754297, 130757309, 130759339, 130767098, KASI, 130782584, 130785254, 130788535, 130789975, 130790117, 130792454.
- 3-Oxoacyl-[acyl-carrier protein] <=> (3R)-3-Hydroxyacyl-[acyl-carrier protein]. (3R)-3-Hydroxyacyl-[acyl-carrier protein] + NADP+ <=> 3-Oxoacyl-[acyl-carrier protein] + NADPH + H+ (R02767, EC 1.1.1.100). Catalysed by 3-oxoacyl-[acyl-carrier protein] reductase: 130749976, 130771768, 130772050, 130773045, 130780904, 130791554, 130792064.
- (3R)-3-Hydroxyacyl-[acyl-carrier protein] <=> trans-2,3-Dehydroacyl-[acyl-carrier protein]. (3R)-3-Hydroxyacyl-[acyl-carrier protein] <=> trans-2,3-Dehydroacyl-[acyl-carrier protein] + H2O (R10208, EC 4.2.1.59). Catalysed by 3-hydroxyacyl-[acyl-carrier-protein] dehydratase: 130778736, 130780282, 130780483.
- trans-2,3-Dehydroacyl-[acyl-carrier protein] <=> Acyl-[acyl-carrier protein]. Acyl-[acyl-carrier protein] + NAD+ <=> trans-2,3-Dehydroacyl-[acyl-carrier protein] + NADH + H+ (R01403, EC 1.3.1.9). Catalysed by enoyl-[acyl-carrier protein] reductase I: 130770834, 130781463, 130785559.
- trans-2,3-Dehydroacyl-[acyl-carrier protein] <=> Acyl-[acyl-carrier protein]. Acyl-[acyl-carrier protein] + NADP+ <=> trans-2,3-Dehydroacyl-[acyl-carrier protein] + NADPH + H+ (R01404, EC 1.3.1.10, 1.3.1.-). Catalysed by enoyl-[acyl-carrier protein] reductase I: 130770834, 130781463, 130785559; mitochondrial enoyl-[acyl-carrier protein] reductase / trans-2-enoyl-CoA reductase: 130791595.
- Hexadecanoyl-[acp] + Malonyl-[acyl-carrier protein] => 3-Oxostearoyl-[acp]. Hexadecanoyl-[acp] + Malonyl-[acyl-carrier protein] <=> 3-Oxostearoyl-[acp] + Acyl-carrier protein + CO2 (R07762, EC 2.3.1.179). Catalysed by 3-oxoacyl-[acyl-carrier-protein] synthase II: 130753395, 130754297, 130757309, 130759339, 130767098, KASI, 130782584, 130785254, 130788535, 130789975, 130790117, 130792454.
- 3-Oxostearoyl-[acp] <=> (3R)-3-Hydroxyoctadecanoyl-[acyl-carrier protein]. 3-Oxostearoyl-[acp] + NADPH + H+ <=> (3R)-3-Hydroxyoctadecanoyl-[acyl-carrier protein] + NADP+ (R07763, EC 1.1.1.100). Catalysed by 3-oxoacyl-[acyl-carrier protein] reductase: 130749976, 130771768, 130772050, 130773045, 130780904, 130791554, 130792064.
- (3R)-3-Hydroxyoctadecanoyl-[acyl-carrier protein] <=> (2E)-Octadecenoyl-[acp]. (3R)-3-Hydroxyoctadecanoyl-[acyl-carrier protein] <=> (2E)-Octadecenoyl-[acp] + H2O (R07764, EC 2.3.1.-, 4.2.1.-). Catalysed by 3-hydroxyacyl-[acyl-carrier-protein] dehydratase: 130778736, 130780282, 130780483.
- (2E)-Octadecenoyl-[acp] <=> Octadecanoyl-[acyl-carrier protein]. (2E)-Octadecenoyl-[acp] + NADH + H+ <=> Octadecanoyl-[acyl-carrier protein] + NAD+ (R07765, EC 1.3.1.9). Catalysed by enoyl-[acyl-carrier protein] reductase I: 130770834, 130781463, 130785559.
- Octadecanoyl-[acyl-carrier protein] => Oleoyl-[acyl-carrier protein]. Octadecanoyl-[acyl-carrier protein] + 2 Reduced ferredoxin + Oxygen + 2 H+ <=> Oleoyl-[acyl-carrier protein] + 2 Oxidized ferredoxin + 2 H2O (R03370, EC 1.14.19.2). Catalysed by acyl-[acyl-carrier protein] desaturase: 130757965, 130760824, 130765423, 130774035, 130774850, 130776916, 130796231.
- Oleoyl-[acyl-carrier protein] => (9Z)-Octadecenoic acid. Oleoyl-[acyl-carrier protein] + H2O <=> Acyl-carrier protein + (9Z)-Octadecenoic acid (R02814, EC 3.1.2.14). Catalysed by fatty acyl-ACP thioesterase A: 130761332, 130791929.
- Octadecanoyl-[acyl-carrier protein] => Octadecanoic acid. Octadecanoyl-[acyl-carrier protein] + H2O <=> Acyl-carrier protein + Octadecanoic acid (R08163, EC 3.1.2.14). Catalysed by fatty acyl-ACP thioesterase A: 130761332, 130791929.
- Octanoyl-[acp] => Octanoic acid. Octanoyl-[acp] + H2O <=> Acyl-carrier protein + Octanoic acid (R08157, EC 3.1.2.21). Catalysed by fatty acyl-ACP thioesterase B: 130757322, 130767422, 130779627, 130788993, 130796192.
- Decanoyl-[acp] => Decanoic acid. Decanoyl-[acp] + H2O <=> Acyl-carrier protein + Decanoic acid (R08158, EC 3.1.2.21). Catalysed by fatty acyl-ACP thioesterase B: 130757322, 130767422, 130779627, 130788993, 130796192.
- Dodecanoyl-[acyl-carrier protein] => Dodecanoic acid. Dodecanoyl-[acyl-carrier protein] + H2O <=> Acyl-carrier protein + Dodecanoic acid (R04014, EC 3.1.2.14, 3.1.2.21). Catalysed by fatty acyl-ACP thioesterase B: 130757322, 130767422, 130779627, 130788993, 130796192.
- Tetradecanoyl-[acp] => Tetradecanoic acid. Tetradecanoyl-[acp] + H2O <=> Acyl-carrier protein + Tetradecanoic acid (R08159, EC 3.1.2.14). Catalysed by fatty acyl-ACP thioesterase B: 130757322, 130767422, 130779627, 130788993, 130796192.
- Hexadecanoyl-[acp] => Hexadecanoic acid. Hexadecanoyl-[acp] + H2O <=> Acyl-carrier protein + Hexadecanoic acid (R01706, EC 3.1.2.14). Catalysed by fatty acyl-ACP thioesterase B: 130757322, 130767422, 130779627, 130788993, 130796192.
- Hexadecanoyl-[acp] => Hexadecenoyl-[acyl-carrier protein]. Hexadecanoyl-[acp] + 2 Reduced ferredoxin + Oxygen + 2 H+ <=> Hexadecenoyl-[acyl-carrier protein] + 2 Oxidized ferredoxin + 2 H2O (R08161, EC 1.14.19.2). Catalysed by acyl-[acyl-carrier protein] desaturase: 130757965, 130760824, 130765423, 130774035, 130774850, 130776916, 130796231.
- Hexadecenoyl-[acyl-carrier protein] => (9Z)-Hexadecenoic acid. Hexadecenoyl-[acyl-carrier protein] + H2O <=> Acyl-carrier protein + (9Z)-Hexadecenoic acid (R08162, EC 3.1.2.14). Catalysed by fatty acyl-ACP thioesterase A: 130761332, 130791929.
- Long-chain fatty acid => Long-chain acyl-CoA. ATP + Long-chain fatty acid + CoA <=> AMP + Diphosphate + Long-chain acyl-CoA (R00390, EC 6.2.1.3). Catalysed by long-chain-fatty-acid---CoA ligase: 130751032, 130751920, 130753426, LACS6, 130765111, 130765388, 130767365, 130769768, 130770199, 130772854, LACS2, 130783353, 130786912, 130789851, 130795741.
- Malonate => Malonyl-CoA. ATP + Malonate + CoA <=> AMP + Diphosphate + Malonyl-CoA (R12300, EC 6.2.1.76, 6.2.1.-). Catalysed by malonyl-CoA/methylmalonyl-CoA synthetase: AAE13 (130750026), 130775420.
- Long-chain acyl-[acyl-carrier protein] => Long-chain fatty acid. Long-chain acyl-[acyl-carrier protein] + H2O <=> Acyl-carrier protein + Long-chain fatty acid (R12329, EC 3.1.2.14, 3.1.2.21). Catalysed by fatty acyl-ACP thioesterase B: 130757322, 130767422, 130779627, 130788993, 130796192; fatty acyl-ACP thioesterase A: 130761332, 130791929.

## Modules complete in this genome
- beta-Oxidation, acyl-CoA synthesis (M00086)
- Fatty acid biosynthesis, initiation (M00082)
- Fatty acid biosynthesis, elongation (M00083)
